# Pyrimidine metabolism - Nestor notabilis (Kea)
KEGG pathway nnt00240
Organism: Nestor notabilis (Kea) (Eukaryotes > Animals > Birds > Psittaciformes)
Derived from the reference map by orthology, which does not show that the pathway is active here.
Class: Metabolism > Nucleotide metabolism

## Pyrimidine degradation, uracil => beta-alanine, thymine => 3-aminoisobutanoate (module M00046, complete in this genome)
(1) Uracil <=> 5,6-Dihydrouracil. 5,6-Dihydrouracil + NADP+ <=> Uracil + NADPH + H+ (R00978, EC 1.3.1.2). Catalysed by dihydropyrimidine dehydrogenase (NADP+): DPYD (104408106).
(2) 5,6-Dihydrouracil <=> 3-Ureidopropionate. 5,6-Dihydrouracil + H2O <=> 3-Ureidopropionate (R02269, EC 3.5.2.2). Catalysed by dihydropyrimidinase: DPYS (104407894).
(3) 3-Ureidopropionate => beta-Alanine. 3-Ureidopropionate + H2O <=> beta-Alanine + CO2 + Ammonia (R00905, EC 3.5.1.6). Catalysed by beta-ureidopropionase: UPB1 (104404531).
(4) New starting compound: Thymine <=> (R)-5,6-Dihydrothymine. (R)-5,6-Dihydrothymine + NADP+ <=> Thymine + NADPH + H+ (R01415, EC 1.3.1.2). Catalysed by dihydropyrimidine dehydrogenase (NADP+): DPYD.
(5) (R)-5,6-Dihydrothymine <=> (R)-3-Ureidoisobutyrate. (R)-5,6-Dihydrothymine + H2O <=> (R)-3-Ureidoisobutyrate (R03055, EC 3.5.2.2). Catalysed by dihydropyrimidinase: DPYS.
(6) (R)-3-Ureidoisobutyrate => (R)-3-Amino-2-methylpropanoate. (R)-3-Ureidoisobutyrate + H2O <=> (R)-3-Amino-2-methylpropanoate + CO2 + Ammonia (R04666, EC 3.5.1.6). Catalysed by beta-ureidopropionase: UPB1.

## Pyrimidine deoxyribonucleotide biosynthesis, UDP => dTTP (module M00938, complete in this genome)
(1) UDP => dUDP. dUDP + Thioredoxin disulfide + H2O <=> Thioredoxin + UDP (R02018, EC 1.17.4.1). Catalysed by ribonucleoside-diphosphate reductase subunit M1: RRM1 (104411606); ribonucleoside-diphosphate reductase subunit M2: 104404452, 104412531.
(2) dUDP <=> dUTP. ATP + dUDP <=> ADP + dUTP (R02331, EC 2.7.4.6). Catalysed by nucleoside-diphosphate kinase: NME3 (104399427), 104407091, NME6 (104407138), NME7 (104410279).
(3) dUTP => dUMP. dUTP + H2O <=> dUMP + Diphosphate (R02100, EC 3.6.1.23). Catalysed by dUTP diphosphatase: DUT (104410071).
(4) dUMP => dTMP. dUMP + 5,10-Methylenetetrahydrofolate <=> Dihydrofolate + dTMP (R02101, EC 2.1.1.45). Catalysed by thymidylate synthase: TYMS (104400521).
(5) dTMP => dTDP. ATP + dTMP <=> ADP + dTDP (R02094, EC 2.7.4.9). Catalysed by dTMP kinase: DTYMK (104412073).
(6) dTDP <=> dTTP. ATP + dTDP <=> ADP + dTTP (R02093, EC 2.7.4.6). Catalysed by nucleoside-diphosphate kinase: NME3, 104407091, NME6, NME7.

## Pyrimidine ribonucleotide biosynthesis, UMP => UDP/UTP,CDP/CTP (module M00052, complete in this genome)
(1) UMP <=> UDP. ATP + UMP <=> ADP + UDP (R00158, EC 2.7.4.14). Catalysed by UMP-CMP kinase: CMPK1 (104410300); UMP-CMP kinase 2, mitochondrial: CMPK2 (104403674).
(2) UDP <=> UTP. ATP + UDP <=> ADP + UTP (R00156, EC 2.7.4.6). Catalysed by nucleoside-diphosphate kinase: NME3, 104407091, NME6, NME7.
(3) UTP => CTP. ATP + UTP + Ammonia <=> ADP + Orthophosphate + CTP (R00571, EC 6.3.4.2). Catalysed by CTP synthase: CTPS2 (104399229), CTPS1 (104411135). Alternatively: ATP + UTP + L-Glutamine + H2O <=> ADP + Orthophosphate + CTP + L-Glutamate (R00573, EC 6.3.4.2). Catalysed by CTP synthase: CTPS2, CTPS1.
(4) CTP <=> CDP. ATP + CDP <=> ADP + CTP (R00570, EC 2.7.4.6). Catalysed by nucleoside-diphosphate kinase: NME3, 104407091, NME6, NME7.

## Deoxyribonucleotide biosynthesis, ADP/GDP/CDP/UDP => dATP/dGTP/dCTP/dUTP (module M00053, complete in this genome)
(1) ADP => dADP. dADP + Thioredoxin disulfide + H2O <=> Thioredoxin + ADP (R02017, EC 1.17.4.1). Catalysed by ribonucleoside-diphosphate reductase subunit M1: RRM1; ribonucleoside-diphosphate reductase subunit M2: 104404452, 104412531.
(2) dADP => dATP. ATP + dADP <=> ADP + dATP (R01137, EC 2.7.4.6). Catalysed by nucleoside-diphosphate kinase: NME3, 104407091, NME6, NME7.
(3) New starting compound: GDP => dGDP. dGDP + Thioredoxin disulfide + H2O <=> GDP + Thioredoxin (R02019, EC 1.17.4.1). Catalysed by ribonucleoside-diphosphate reductase subunit M1: RRM1; ribonucleoside-diphosphate reductase subunit M2: 104404452, 104412531.
(4) dGDP => dGTP. ATP + dGDP <=> ADP + dGTP (R01857, EC 2.7.4.6). Catalysed by nucleoside-diphosphate kinase: NME3, 104407091, NME6, NME7.
(5) New starting compound: CDP => dCDP. dCDP + Thioredoxin disulfide + H2O <=> Thioredoxin + CDP (R02024, EC 1.17.4.1). Catalysed by ribonucleoside-diphosphate reductase subunit M1: RRM1; ribonucleoside-diphosphate reductase subunit M2: 104404452, 104412531.
(6) dCDP <=> dCTP. ATP + dCDP <=> ADP + dCTP (R02326, EC 2.7.4.6). Catalysed by nucleoside-diphosphate kinase: NME3, 104407091, NME6, NME7.
(7) New starting compound: UDP => dUDP. Reaction R02018 (RRM1, 104404452, 104412531), as in step 1 of module M00938.
(8) dUDP <=> dUTP. Reaction R02331 (NME3, 104407091, NME6, NME7), as in step 2 of module M00938.

## Further reactions
* L-Glutamine => Carbamoyl phosphate. 2 ATP + L-Glutamine + HCO3- + H2O <=> 2 ADP + Orthophosphate + L-Glutamate + Carbamoyl phosphate (R00575, EC 6.3.5.5). Catalysed by carbamoyl-phosphate synthase / aspartate carbamoyltransferase / dihydroorotase: CAD (104404545).
* Carbamoyl phosphate => N-Carbamoyl-L-aspartate. Carbamoyl phosphate + L-Aspartate <=> Orthophosphate + N-Carbamoyl-L-aspartate (R01397, EC 2.1.3.2). Catalysed by carbamoyl-phosphate synthase / aspartate carbamoyltransferase / dihydroorotase: CAD.
* N-Carbamoyl-L-aspartate <=> (S)-Dihydroorotate. (S)-Dihydroorotate + H2O <=> N-Carbamoyl-L-aspartate (R01993, EC 3.5.2.3). Catalysed by carbamoyl-phosphate synthase / aspartate carbamoyltransferase / dihydroorotase: CAD.
* Orotate + 5-Phospho-alpha-D-ribose 1-diphosphate <=> Orotidine 5'-phosphate. Orotidine 5'-phosphate + Diphosphate <=> Orotate + 5-Phospho-alpha-D-ribose 1-diphosphate (R01870, EC 2.4.2.10). Catalysed by uridine monophosphate synthetase: UMPS (104409178).
* Orotidine 5'-phosphate => UMP. Orotidine 5'-phosphate <=> UMP + CO2 (R00965, EC 4.1.1.23). Catalysed by uridine monophosphate synthetase: UMPS.
* UMP => Uridine. UMP + H2O <=> Uridine + Orthophosphate (R00963, EC 3.1.3.5). Catalysed by 5'-nucleotidase: NT5C (104399510), 104400586, NT5C1A (104405969), 104407269, NT5C2 (104407798), NT5M (104413208); 5'-nucleotidase: NT5E (104408558).
* Uridine => UMP. ATP + Uridine <=> ADP + UMP (R00964, EC 2.7.1.48). Catalysed by uridine kinase: UCK2 (104400755), 104404488, 104408627, UCK1 (104412833).
* Uracil <=> Pseudouridine 5'-phosphate. Uracil + D-Ribose 5-phosphate <=> Pseudouridine 5'-phosphate + H2O (R01055, EC 4.2.1.70). Catalysed by pseudouridylate synthase / pseudouridine kinase: 104405521.
* Uridine => UMP. UTP + Uridine <=> UDP + UMP (R00967). Catalysed by uridine kinase: UCK2, 104404488, 104408627, UCK1.
* Uridine => UMP. GTP + Uridine <=> GDP + UMP (R00968, EC 2.7.1.48). Catalysed by uridine kinase: UCK2, 104404488, 104408627, UCK1.
* Uridine => UMP. ITP + Uridine <=> IDP + UMP (R00970). Catalysed by uridine kinase: UCK2, 104404488, 104408627, UCK1.
* Uridine <=> Uracil. Uridine + Orthophosphate <=> Uracil + alpha-D-Ribose 1-phosphate (R01876, EC 2.4.2.3). Catalysed by uridine phosphorylase: UPP1 (104404655), UPP2 (104405900).
* Uridine => UMP. dGTP + Uridine <=> dGDP + UMP (R01880). Catalysed by uridine kinase: UCK2, 104404488, 104408627, UCK1.
* Uridine => UMP. dTTP + Uridine <=> dTDP + UMP (R02097). Catalysed by uridine kinase: UCK2, 104404488, 104408627, UCK1.
* Uridine => UMP. dCTP + Uridine <=> dCDP + UMP (R02327). Catalysed by uridine kinase: UCK2, 104404488, 104408627, UCK1.
* Uridine => UMP. dUTP + Uridine <=> dUDP + UMP (R02332). Catalysed by uridine kinase: UCK2, 104404488, 104408627, UCK1.
* UDP => UMP. UDP + H2O <=> UMP + Orthophosphate (R00155, EC 3.6.1.5, 3.6.1.6). Catalysed by apyrase: ENTPD1 (104402055), 104409111, ENTPD8 (104409122), 104411637; ectonucleoside triphosphate diphosphohydrolase 5/6: ENTPD6 (104399885), ENTPD5 (104400337); soluble calcium-activated nucleotidase 1: CANT1 (104407241); ectonucleoside triphosphate diphosphohydrolase 4: ENTPD4 (104405253).
* dUMP => dUDP. ATP + dUMP <=> ADP + dUDP (R02098, EC 2.7.4.9). Catalysed by dTMP kinase: DTYMK.
* dUMP => Deoxyuridine. dUMP + H2O <=> Deoxyuridine + Orthophosphate (R02102, EC 3.1.3.5, 3.1.3.89). Catalysed by 5'-nucleotidase: NT5C, 104400586, NT5C1A, 104407269, NT5C2, NT5M; 5'-deoxynucleotidase: HDDC2 (104399022); 5'-nucleotidase: NT5E.
* Deoxyuridine => dUMP. ATP + Deoxyuridine <=> ADP + dUMP (R02099, EC 2.7.1.21). Catalysed by thymidine kinase: TK2 (104401052), TK1 (104407683).
* Deoxyuridine <=> Uracil. Deoxyuridine + Orthophosphate <=> Uracil + 2-Deoxy-D-ribose 1-phosphate (R02484, EC 2.4.2.3). Catalysed by uridine phosphorylase: UPP1, UPP2.
* dTMP => Thymidine. dTMP + H2O <=> Thymidine + Orthophosphate (R01569, EC 3.1.3.5, 3.1.3.89). Catalysed by 5'-nucleotidase: NT5C, 104400586, NT5C1A, 104407269, NT5C2, NT5M; 5'-deoxynucleotidase: HDDC2; 5'-nucleotidase: NT5E.
* Thymidine => dTMP. ATP + Thymidine <=> ADP + dTMP (R01567, EC 2.7.1.21). Catalysed by thymidine kinase: TK2, TK1.
* dTDP => dTMP. dTDP + H2O <=> dTMP + Orthophosphate (R02092, EC 3.6.1.5). Catalysed by apyrase: ENTPD1, 104409111, ENTPD8, 104411637.
* dTTP => dTDP. dTTP + H2O <=> dTDP + Orthophosphate (R02095, EC 3.6.1.5). Catalysed by apyrase: ENTPD1, 104409111, ENTPD8, 104411637.
* dTTP => dTMP. dTTP + H2O <=> dTMP + Diphosphate (R11323, EC 3.6.1.9, 3.6.1.-). Catalysed by ectonucleotide pyrophosphatase/phosphodiesterase family member 1/3: ENPP3 (104399478), ENPP1 (104405621); putative bifunctional nucleoside triphosphate pyrophosphatase / methyltransferase: ASMTL (104400792).
* UTP => UDP. UTP + H2O <=> UDP + Orthophosphate (R00159, EC 3.6.1.5). Catalysed by apyrase: ENTPD1, 104409111, ENTPD8, 104411637.
* UTP => UMP. UTP + H2O <=> UMP + Diphosphate (R00662, EC 3.6.1.9, 3.6.1.-). Catalysed by ectonucleotide pyrophosphatase/phosphodiesterase family member 1/3: ENPP3, ENPP1; putative bifunctional nucleoside triphosphate pyrophosphatase / methyltransferase: ASMTL.
* CTP => CMP. CTP + H2O <=> CMP + Diphosphate (R00515, EC 3.6.1.9, 3.6.1.-). Catalysed by ectonucleotide pyrophosphatase/phosphodiesterase family member 1/3: ENPP3, ENPP1; putative bifunctional nucleoside triphosphate pyrophosphatase / methyltransferase: ASMTL.
* Cytidine => CMP. ATP + Cytidine <=> ADP + CMP (R00513, EC 2.7.1.48). Catalysed by uridine kinase: UCK2, 104404488, 104408627, UCK1.
* CMP => Cytidine. CMP + H2O <=> Cytidine + Orthophosphate (R00511, EC 3.1.3.5, 3.1.3.91). Catalysed by 5'-nucleotidase: NT5C, 104400586, NT5C1A, 104407269, NT5C2, NT5M; 5'-nucleotidase: NT5E; 7-methylguanosine nucleotidase: 104400534, NT5C3A (104405102).
* Cytidine => CMP. UTP + Cytidine <=> UDP + CMP (R00516). Catalysed by uridine kinase: UCK2, 104404488, 104408627, UCK1.
* CMP <=> CDP. ATP + CMP <=> ADP + CDP (R00512, EC 2.7.4.14). Catalysed by UMP-CMP kinase: CMPK1; UMP-CMP kinase 2, mitochondrial: CMPK2.
* CDP => CMP. CDP + H2O <=> CMP + Orthophosphate (R00514, EC 3.6.1.5). Catalysed by apyrase: ENTPD1, 104409111, ENTPD8, 104411637.
* dCMP => dUMP. dCMP + H2O <=> dUMP + Ammonia (R01663, EC 3.5.4.12). Catalysed by dCMP deaminase: DCTD (104413126).
* dCMP => Deoxycytidine. dCMP + H2O <=> Deoxycytidine + Orthophosphate (R01664, EC 3.1.3.5, 3.1.3.89). Catalysed by 5'-nucleotidase: NT5C, 104400586, NT5C1A, 104407269, NT5C2, NT5M; 5'-deoxynucleotidase: HDDC2; 5'-nucleotidase: NT5E.
* Deoxycytidine => dCMP. ATP + Deoxycytidine <=> ADP + dCMP (R01666, EC 2.7.1.74). Catalysed by deoxycitidine/deoxyadenosine/deoxyguanosine kinase: 104400261, 104400305, 104411058.
* dCMP <=> dCDP. ATP + dCMP <=> ADP + dCDP (R01665, EC 2.7.4.14). Catalysed by UMP-CMP kinase: CMPK1; UMP-CMP kinase 2, mitochondrial: CMPK2.
* 2'-Deoxy-5-hydroxymethylcytidine-5'-diphosphate => 2'-Deoxy-5-hydroxymethylcytidine-5'-triphosphate. 2'-Deoxy-5-hydroxymethylcytidine-5'-diphosphate + ATP <=> 2'-Deoxy-5-hydroxymethylcytidine-5'-triphosphate + ADP (R00139, EC 2.7.4.6). Catalysed by nucleoside-diphosphate kinase: NME3, 104407091, NME6, NME7.
* Deoxycytidine => Deoxyuridine. Deoxycytidine + H2O <=> Deoxyuridine + Ammonia (R02485, EC 3.5.4.5). Catalysed by cytidine deaminase: CDA (104408672); cytidine deaminase: CDADC1 (104401504).
* Cytidine => CMP. GTP + Cytidine <=> GDP + CMP (R00517, EC 2.7.1.48). Catalysed by uridine kinase: UCK2, 104404488, 104408627, UCK1.
* Cytidine => CMP. dATP + Cytidine <=> dADP + CMP (R01548). Catalysed by uridine kinase: UCK2, 104404488, 104408627, UCK1.
* Cytidine => Uridine. Cytidine + H2O <=> Uridine + Ammonia (R01878, EC 3.5.4.5). Catalysed by cytidine deaminase: CDA; cytidine deaminase: CDADC1.
* Cytidine => CMP. dGTP + Cytidine <=> dGDP + CMP (R02091). Catalysed by uridine kinase: UCK2, 104404488, 104408627, UCK1.
* Cytidine => CMP. dCTP + Cytidine <=> dCDP + CMP (R02371). Catalysed by uridine kinase: UCK2, 104404488, 104408627, UCK1.
* Cytidine => CMP. dUTP + Cytidine <=> dUDP + CMP (R02372). Catalysed by uridine kinase: UCK2, 104404488, 104408627, UCK1.
* CTP => CDP. CTP + H2O <=> CDP + Orthophosphate (R00569, EC 3.6.1.5). Catalysed by apyrase: ENTPD1, 104409111, ENTPD8, 104411637.
* P1,P4-Bis(5'-uridyl) tetraphosphate => UTP. P1,P4-Bis(5'-uridyl) tetraphosphate + H2O <=> UTP + UMP (R00969, EC 3.6.1.17). Catalysed by bis(5'-nucleosidyl)-tetraphosphatase: NUDT2 (104400027).
* Pseudouridine => Pseudouridine 5'-phosphate. ATP + Pseudouridine <=> ADP + Pseudouridine 5'-phosphate (R03315, EC 2.7.1.83). Catalysed by pseudouridylate synthase / pseudouridine kinase: 104405521.

## Compounds on the reference map, across all species
UDP; DNA; RNA; CMP; CTP; L-Glutamine; UTP; Urea; beta-Alanine; UMP; Uracil; CDP; 5-Phospho-alpha-D-ribose 1-diphosphate; Carbamoyl phosphate; Thymine; Thymidine; 3-Oxopropanoate; dCMP; Orotate; Uridine; (S)-Dihydroorotate; dTDP; dTMP; dUMP; Cytosine; Malonate; 5,6-Dihydrouracil; N-Carbamoyl-L-aspartate; dCTP; dTTP; dUTP; Cytidine; Deoxyuridine; 2-Deoxy-D-ribose 1-phosphate; dCDP; Barbiturate; Deoxycytidine; 3',5'-Cyclic CMP; 3-Hydroxypropanoate; Orotidine 5'-phosphate; Pseudouridine 5'-phosphate; (R)-3-Amino-2-methylpropanoate; dUDP; 3'-UMP; Carbamate; Pseudouridine; Methylmalonate; 2',3'-Cyclic CMP; 2',3'-Cyclic UMP; 5-Methylcytosine; 3-Ureidopropionate; 5-Hydroxymethyldeoxycytidylate; 5-Methylbarbiturate; 3'-CMP; P1,P4-Bis(5'-uridyl) tetraphosphate; 2'-Deoxy-5-hydroxymethylcytidine-5'-diphosphate; 2'-Deoxy-5-hydroxymethylcytidine-5'-triphosphate; 3-Oxo-3-ureidopropanoate; (Z)-3-Ureidoacrylate peracid; (Z)-3-Peroxyaminoacrylate; Aminoacrylate; Ureidoacrylate; 3-Oxo-3-ureidoisobutyrate; (R)-5,6-Dihydrothymine; (R)-3-Ureidoisobutyrate; 3',5'-Cyclic UMP

## Modules complete in this genome
* Pyrimidine degradation, uracil => beta-alanine, thymine => 3-aminoisobutanoate (M00046)
* Pyrimidine ribonucleotide biosynthesis, UMP => UDP/UTP,CDP/CTP (M00052)
* Deoxyribonucleotide biosynthesis, ADP/GDP/CDP/UDP => dATP/dGTP/dCTP/dUTP (M00053)
* Pyrimidine deoxyribonucleotide biosynthesis, UDP => dTTP (M00938)

## Related pathways
* Pentose phosphate pathway; Arginine biosynthesis; Alanine, aspartate and glutamate metabolism; Valine, leucine and isoleucine degradation; beta-Alanine metabolism
